Cell wall organisation > cutin and suberin > cuticular lipid formation
Citrus clementina, MapMan bin assignment (PLAZA 5.0)

Identifier: 21.9.1
Parent bin: Cell wall organisation > cutin and suberin
Child terms with annotated genes: Cell wall organisation > cutin and suberin > cuticular lipid formation > fatty acyl omega-hydroxylase (CYP86A) (3); Cell wall organisation > cutin and suberin > cuticular lipid formation > fatty acyl in-chain hydroxylase (1); Cell wall organisation > cutin and suberin > cuticular lipid formation > very-long-chain fatty acyl omega-hydroxylase (CYP86B) (1); Cell wall organisation > cutin and suberin > cuticular lipid formation > omega-hydroxy fatty acyl dehydrogenase (1); Cell wall organisation > cutin and suberin > cuticular lipid formation > monoacylglyceryl ester monomer biosynthesis (3); Cell wall organisation > cutin and suberin > cuticular lipid formation > acyl-reduction pathway (7); Cell wall organisation > cutin and suberin > cuticular lipid formation > alkane-forming pathway (12)

Cell wall organisation > cutin and suberin > cuticular lipid formation > fatty acyl omega-hydroxylase (CYP86A) (3):
- LOC18034363 (cytochrome P450 86A1)
- LOC18048646 (cytochrome P450 86A22)
- LOC18046005 (cytochrome P450 86A8)

Cell wall organisation > cutin and suberin > cuticular lipid formation > fatty acyl in-chain hydroxylase (1):
- LOC18044393 (cytochrome P450 77A3)

Cell wall organisation > cutin and suberin > cuticular lipid formation > very-long-chain fatty acyl omega-hydroxylase (CYP86B) (1):
LOC18044337

Cell wall organisation > cutin and suberin > cuticular lipid formation > omega-hydroxy fatty acyl dehydrogenase (1):
LOC18036702

Cell wall organisation > cutin and suberin > cuticular lipid formation > monoacylglyceryl ester monomer biosynthesis (3):
LOC18039072 LOC18043796 LOC18045890

Cell wall organisation > cutin and suberin > cuticular lipid formation > acyl-reduction pathway (7):
Ciclev10028415m.g Ciclev10028434m.g Ciclev10028507m.g LOC18045953 LOC18046206 LOC18047207 LOC18049596

Cell wall organisation > cutin and suberin > cuticular lipid formation > alkane-forming pathway (12):
LOC18032926, LOC18039129, LOC18041167, LOC18043393, LOC18043834, LOC18045920, LOC18047056, LOC18049733, LOC18049734, LOC18049773, LOC18051810, LOC18055362
